Pathway: Phenylalanine metabolism - Pseudanabaena galeata
KEGG pathway pgx00360
Organism: Pseudanabaena galeata (Prokaryotes > Bacteria > Cyanobacteriota > Pseudanabaena)
Derived from the reference map by orthology, which does not show that the pathway is active here.
Only part of this genome's gene assignments is listed here.
Class: Metabolism > Amino acid metabolism

Reactions
- Phenylpyruvate <=> L-Phenylalanine. L-Phenylalanine + 2-Oxoglutarate <=> Phenylpyruvate + L-Glutamate (R00694, EC 2.6.1.9). Catalysed by histidinol-phosphate aminotransferase: hisC (OA858_02895).
- Phenylpyruvate => 2-Hydroxyphenylacetate. Phenylpyruvate + Oxygen <=> 2-Hydroxyphenylacetate + CO2 (R01372, EC 1.13.11.27). Catalysed by 4-hydroxyphenylpyruvate dioxygenase: hppD (OA858_07085).
- L-Phenylalanine => 2-Phenylacetamide. L-Phenylalanine + Oxygen <=> 2-Phenylacetamide + CO2 (R00698, EC 1.11.1.21). Catalysed by catalase-peroxidase: katG (OA858_24875).
